Fatty acid biosynthesis in Candidatus Electrothrix marina

Class: Lipid metabolism. Proteins placed by automatic annotation (unreviewed entries).

Member: enoyl-[acyl-carrier-protein] reductase (NADH) (EC 1.3.1.9). Genes: VU01_14112 (A0A444JAA1), VU01_10645 (A0A444JFN9)
  a 2,3-saturated acyl-[ACP] + NAD(+) = a (2E)-enoyl-[ACP] + NADH + H(+) [RHEA:10240]
Member: beta-ketoacyl-[acyl-carrier-protein] synthase III (EC 2.3.1.180). Genes: fabH (VU01_10127, A0A444JHF4)
  malonyl-[ACP] + acetyl-CoA + H(+) = 3-oxobutanoyl-[ACP] + CO2 + CoA [RHEA:12080]
Member: 3-oxoacyl-[acyl-carrier-protein] reductase (EC 1.1.1.100). Genes: VU01_101214 (A0A444JH43)
  a (3R)-hydroxyacyl-[ACP] + NADP(+) = a 3-oxoacyl-[ACP] + NADPH + H(+) [RHEA:17397]
Other members. Genes: acpP (VU01_101215, A0A444JH99)
